Pyrroloquinoline quinone biosynthesis in Massilia aurea

Class: Cofactor biosynthesis. Proteins placed by automatic annotation (unreviewed entries).

Member: pyrroloquinoline-quinone synthase (EC 1.3.3.11). Genes: pqqC (HD842_002301, A0A7X0CER5)
  6-(2-amino-2-carboxyethyl)-7,8-dioxo-1,2,3,4,7,8-hexahydroquinoline-2,4-dicarboxylate + 3 O2 = pyrroloquinoline quinone + 2 H2O2 + 2 H2O + H(+) [RHEA:10692]
Member: PqqA peptide cyclase (EC 1.21.98.4). Genes: pqqE (HD842_002303, A0A7W9X0D3)
  [PQQ precursor protein] + S-adenosyl-L-methionine = E-Y cross-linked-[PQQ precursor protein] + 5'-deoxyadenosine + L-methionine + H(+) [RHEA:56836]
Other members. Genes: HD842_002302 (A0A7W9X0D6), pqqB (HD842_002300, A0A7X0CEJ4)
